AGORA2 Kluyvera cryocrescens NBRC 102467: Purine synthesis
Organism: Kluyvera cryocrescens NBRC 102467
13 reactions and 13 genes.
Reactions are grouped by the subsystem they have in other AGORA2 strains.

1. adenylsuccinate lyase (ADSL1r), EC 4.3.2.2
   N6-(1,2-Dicarboxyethyl)-AMP <=> AMP + Fumarate  (cytoplasm)
   Genes: KCR01S_RS21390 or purB
   Rhea 16856; KEGG R01083; MetaNetX MNXR95493

2. adenylosuccinate lyase (ADSL2r), EC 4.3.2.2
   (S)-2-[5-Amino-1-(5-phospho-D-ribosyl)imidazole-4-carboxamido]succinate <=> 5-Amino-1-(5-Phospho-D-ribosyl)imidazole-4-carboxamide + Fumarate  (cytoplasm)
   Genes: purB or KCR01S_RS21390
   MetaNetX MNXR95494

3. Phosphoribosylaminoimidazolecarboxamide Formyltransferase (AICART), EC 2.1.2.3
   10-Formyltetrahydrofolate + 5-Amino-1-(5-Phospho-D-ribosyl)imidazole-4-carboxamide <=> 5-Formamido-1-(5-phospho-D-ribosyl)imidazole-4-carboxamide + 5,6,7,8-Tetrahydrofolate  (cytoplasm)
   Genes: purH and purH
   Rhea 22195; KEGG R04560; MetaNetX MNXR95639

4. IMP Cyclohydrolase (IMPC), EC 2.1.2.3, 3.5.4.10
   H2O + IMP <=> 5-Formamido-1-(5-phospho-D-ribosyl)imidazole-4-carboxamide  (cytoplasm)
   Genes: purH and purH
   Rhea 18448; KEGG R01127; MetaNetX MNXR100783

5. Glutamine Phosphoribosyldiphosphate Amidotransferase (GLUPRT), EC 2.4.2.14
   L-glutamine + H2O + 5-Phospho-alpha-D-ribose 1-diphosphate => L-glutamate + Diphosphate + 5-Phospho-beta-D-ribosylamine  (cytoplasm)
   Genes: purF
   Rhea 14908; KEGG R01072; MetaNetX MNXR100287

6. phosphoribosylglycinamide synthetase (PRAGS), EC 6.3.4.13
   ATP + Glycine + 5-Phospho-beta-D-ribosylamine => ADP + N1-(5-Phospho-D-ribosyl)glycinamide + H+ + phosphate  (cytoplasm)
   Genes: purD
   MetaNetX MNXR69784

7. phosphoribosylglycinamide formyltransferase, irreversible (GARFTi), EC 2.1.2.2
   10-Formyltetrahydrofolate + N1-(5-Phospho-D-ribosyl)glycinamide => N2-Formyl-N1-(5-phospho-D-ribosyl)glycinamide + H+ + 5,6,7,8-Tetrahydrofolate  (cytoplasm)
   Genes: purN
   MetaNetX MNXR2551

8. Phosphoribosylformylglycinamidine Synthase (PRFGS), EC 6.3.5.3
   ATP + N2-Formyl-N1-(5-phospho-D-ribosyl)glycinamide + L-glutamine + H2O => ADP + 2-(Formamido)-N1-(5-phospho-D-ribosyl)acetamidine + L-glutamate + H+ + phosphate  (cytoplasm)
   Genes: unknown gene and purL and purL
   MetaNetX MNXR103165

9. phosphoribosylaminoimidazole synthase (PRAIS), EC 6.3.3.1
   ATP + 2-(Formamido)-N1-(5-phospho-D-ribosyl)acetamidine => ADP + 5-amino-1-(5-phospho-D-ribosyl)imidazole + 2 H+ + phosphate  (cytoplasm)
   Genes: purM
   MetaNetX MNXR103157

10. Phosphoribosylaminoimidazole carboxylase (AIRC4), EC 4.1.1.21
   5-amino-1-(5-phospho-D-ribosyl)imidazole + ATP + Bicarbonate => 5-amino-1-(5-phospho-D-ribosyl)imidazole-4-carboxylate + ADP + H+ + phosphate  (cytoplasm)
   Genes: purE and purK
   MetaNetX MNXR79878

11. phosphoribosylaminoimidazolesuccinocarboxamide synthase (PRASCSi), EC 6.3.2.6
   5-amino-1-(5-phospho-D-ribosyl)imidazole-4-carboxylate + L-aspartate + ATP => (S)-2-[5-Amino-1-(5-phospho-D-ribosyl)imidazole-4-carboxamido]succinate + ADP + H+ + phosphate  (cytoplasm)
   Genes: purC
   MetaNetX MNXR103158

12. GAR transformylase-T (GART), EC 2.1.2.-
   ATP + Formate + N1-(5-Phospho-D-ribosyl)glycinamide => ADP + N2-Formyl-N1-(5-phospho-D-ribosyl)glycinamide + H+ + phosphate  (cytoplasm)
   Genes: purT
   MetaNetX MNXR2552

13. Insosine Kinase (INSK), EC 2.7.1.73
   ATP + Inosine => ADP + H+ + IMP  (cytoplasm)
   Genes: KCR01S_RS08335
   Rhea 21143; KEGG R01131; MetaNetX MNXR100845

Genes: KCR01S_RS21390, purB, purH, purE, purK, purN, purT, purF, KCR01S_RS08335, purD, purM, purC, purL